Protein lipoylation via endogenous pathway in Porphyromonas cangingivalis

Class: Protein modification. Proteins placed by automatic annotation (unreviewed entries).

Sub-pathway: protein N(6)-(lipoyl)lysine from octanoyl-[acyl-carrier-protein]
Step 1 of 2: lipoyl(octanoyl) transferase (EC 2.3.1.181). Genes: lipB (HQ35_06320, A0A0A2ES30)
  octanoyl-[ACP] + L-lysyl-[protein] = N(6)-octanoyl-L-lysyl-[protein] + holo-[ACP] + H(+) [RHEA:17665]
Step 2 of 2: lipoyl synthase (EC 2.8.1.8). Genes: lipA (HQ35_01655, A0A0A2EVJ9)
  [[Fe-S] cluster scaffold protein carrying a second [4Fe-4S](2+) cluster] + N(6)-octanoyl-L-lysyl-[protein] + 2 oxidized [2Fe-2S]-[ferredoxin] + 2 S-adenosyl-L-methionine + 4 H(+) = [[Fe-S] cluster scaffold protein] + N(6)-[(R)-dihydrolipoyl]-L-lysyl-[protein] + 4 Fe(3+) + 2 hydrogen sulfide + 2 5'-deoxyadenosine + 2 L-methionine + 2 reduced [2Fe-2S]-[ferredoxin] [RHEA:16585]
